A KEGG organism pathway
Organism: Corynebacterium urogenitale (Prokaryotes > Bacteria > Actinomycetota > Corynebacterium)
Projected from a reference pathway through KEGG orthologs, so not all of it need apply to this organism.

Interactions and regulation (reference wiring, genes placed by orthology):
Orthophosphate is linked to senX3 (relation type not given).
senX3 activates regX3 by phosphorylation.
regX3 induces expression of pstS2 and senX3.
desK1/desK2 activates uhpA/nreC2 by phosphorylation.
mprB activates mprA3 by phosphorylation.
mprA3 induces expression of degQ.
mtrB activates mtrA by phosphorylation.
mtrA induces expression of dnaA.

Genes:
pld (CUROG_00860): Phospholipase [K01113; EC 3.1.3.1]
precursor: alkaline phosphatase D [K01113; EC 3.1.3.1]
[EC:3.1.3.1]
senX3 (CUROG_09325): Signal-transduction histidine kinase senX3 [K07768; EC 2.7.13.3]
regX3 (CUROG_09320): Sensory transduction protein regX3 [K07776]
pstS2 (CUROG_02100): Phosphate-binding protein PstS 2 precursor [K02040]
ctaA (CUROG_05035): Heme [K02259; EC 1.17.99.9]
mprB (CUROG_07705): Signal transduction histidine-protein kinase/phosphatase MprB [K07653; EC 2.7.13.3]
mprA3 (CUROG_07710): Response regulator MprA [K07669]
degQ (CUROG_07700): Periplasmic pH-dependent serine endoprotease DegQ precursor [K08372; EC 3.4.21.-]
mtrB (CUROG_08020): Sensor histidine kinase MtrB [K07654; EC 2.7.13.3]
mtrA (CUROG_08025): DNA-binding response regulator MtrA [K07670]
dnaA (CUROG_00005): Chromosomal replication initiator protein DnaA [K02313]
znuC1 (CUROG_07480): High-affinity zinc uptake system ATP-binding protein ZnuC [K11603; EC 7.2.2.5]
mntB1 (CUROG_07485): Manganese transport system membrane protein MntB [K11602]
citE (CUROG_07775): Citrate lyase subunit beta-like protein [K01644; EC 4.1.3.34]
desK1 (CUROG_01350): Sensor histidine kinase DesK [K07778; EC 2.7.13.3]
desK2 (CUROG_06605): Sensor histidine kinase DesK [K07778; EC 2.7.13.3]
uhpA (CUROG_01355): Transcriptional regulatory protein UhpA [K07693]
nreC2 (CUROG_06610): Oxygen regulatory protein NreC [K07693]
CUROG_09675: Putative conjugal transfer protein [K02283; EC 7.4.2.8]
CUROG_09670: Bacterial type II secretion system protein F domain protein [K12510]
glnA1 (CUROG_03510): putative glutamine synthetase 2 [K01915; EC 6.3.1.2]
glnA2 (CUROG_03605): Glutamine synthetase 1 [K01915; EC 6.3.1.2]
glnA3 (CUROG_03615): Glutamine synthetase 1 [K01915; EC 6.3.1.2]
fadA (CUROG_01130): Putative acyltransferase [K00626; EC 2.3.1.9]
fadI (CUROG_04235): 3-ketoacyl-CoA thiolase [K00626; EC 2.3.1.9]
CUROG_07755: putative acetyl-CoA acetyltransferase [K00626; EC 2.3.1.9]
dctP (CUROG_01320): C4-dicarboxylate-binding periplasmic protein precursor [K11688]
CUROG_01315: Tripartite ATP-independent periplasmic transporters, DctQ component [K11689]
siaT (CUROG_01310): Sialic acid TRAP transporter permease protein SiaT [K11690]
crp (CUROG_09725): cAMP receptor protein [K10914]
glsA (CUROG_04170): Glutaminase [K01425; EC 3.5.1.2]

The pathway described above: Two-component system - Corynebacterium urogenitale
KEGG pathway cuo02020
Class: Environmental Information Processing > Signal transduction

Two-component signal transduction systems enable bacteria to sense, respond, and adapt to changes in their environment or in their intracellular state. Each two-component system consists of a sensor protein-histidine kinase (HK) and a response regulator (RR). In the prototypical two-component pathway, the sensor HK phosphorylates its own conserved His residue in response to a signal(s) in the environment. Subsequently, the phosphoryl group of HK is transferred onto a specific Asp residue on the RR. The activated RR can then effect changes in cellular physiology, often by regulating gene expression. Two-component pathways thus often enable cells to sense and respond to stimuli by inducing changes in transcription.
